Isopentenyl diphosphate biosynthesis via DXP pathway in Ewingella americana

Class: Isoprenoid biosynthesis. Proteins placed by automatic annotation (unreviewed entries).

Sub-pathway: isopentenyl diphosphate from 1-deoxy-D-xylulose 5-phosphate
Step 1 of 6: 1-deoxy-D-xylulose-5-phosphate reductoisomerase (EC 1.1.1.267). Genes: dxr (EAH77_13855, A0A502GGK1)
  2-C-methyl-D-erythritol 4-phosphate + NADP(+) = 1-deoxy-D-xylulose 5-phosphate + NADPH + H(+) [RHEA:13717]
Step 2 of 6: 2-C-methyl-D-erythritol 4-phosphate cytidylyltransferase (EC 2.7.7.60). Genes: ispD (EAH77_12230, A0A502GK04)
  2-C-methyl-D-erythritol 4-phosphate + CTP + H(+) = 4-CDP-2-C-methyl-D-erythritol + diphosphate [RHEA:13429]
Step 3 of 6: 4-(cytidine 5'-diphospho)-2-C-methyl-D-erythritol kinase (EC 2.7.1.148). Genes: ispE (EAH77_23770, A0A502G0R4)
  4-CDP-2-C-methyl-D-erythritol + ATP = 4-CDP-2-C-methyl-D-erythritol 2-phosphate + ADP + H(+) [RHEA:18437]
Step 4 of 6: 2-C-methyl-D-erythritol 2,4-cyclodiphosphate synthase (EC 4.6.1.12). Genes: ispF (EAH77_12235, A0A502GMI6)
  4-CDP-2-C-methyl-D-erythritol 2-phosphate = 2-C-methyl-D-erythritol 2,4-cyclic diphosphate + CMP [RHEA:23864]
Step 5 of 6: (E)-4-hydroxy-3-methylbut-2-enyl-diphosphate synthase (flavodoxin) (EC 1.17.7.3). Genes: ispG (EAH77_06465, A0A502GM42)
  (2E)-4-hydroxy-3-methylbut-2-enyl diphosphate + oxidized [flavodoxin] + H2O + 2 H(+) = 2-C-methyl-D-erythritol 2,4-cyclic diphosphate + reduced [flavodoxin] [RHEA:43604]
Step 6 of 6: 4-hydroxy-3-methylbut-2-enyl diphosphate reductase (EC 1.17.7.4). Genes: ispH (EAH77_11435, A0A502GJK1)
  isopentenyl diphosphate + 2 oxidized [2Fe-2S]-[ferredoxin] + H2O = (2E)-4-hydroxy-3-methylbut-2-enyl diphosphate + 2 reduced [2Fe-2S]-[ferredoxin] + 2 H(+) [RHEA:24488]
  dimethylallyl diphosphate + 2 oxidized [2Fe-2S]-[ferredoxin] + H2O = (2E)-4-hydroxy-3-methylbut-2-enyl diphosphate + 2 reduced [2Fe-2S]-[ferredoxin] + 2 H(+) [RHEA:24825]
